# Phagosome - Choristoneura fumiferana (eastern spruce budworm)
KEGG pathway cfum04145
Organism: Choristoneura fumiferana (eastern spruce budworm) (Eukaryotes > Animals > Insects > Lepidoptera)
Projected from a reference pathway through KEGG orthologs, so not all of it need apply to this organism.
Only part of this genome's gene assignments is listed here.
Class: Cellular Processes > Transport and catabolism

Interactions and regulation (reference wiring, genes placed by orthology):
  Key: -> activation, -| inhibition, => induced expression, =| repressed expression, --- binding, -+- dissociation, ..> indirect effect, -/- lost interaction, ... state change.
  the complex of Dhc64C/btv/sw + Rab7 --- the complex of Tua1 + 141438743 [TUBB]
  Tua1 --- 141438743 [TUBB]

Genes:
  141430303: LOW QUALITY PROTEIN: putative 1-phosphatidylinositol 3-phosphate 5-kinase [K00921; EC 2.7.1.150]
  Pi3K92E (141428307): phosphatidylinositol-4,5-bisphosphate 3-kinase catalytic subunit alpha/beta/delta [K00922; EC 2.7.1.153]
  141429092: cathepsin B [K01363; EC 3.4.22.1]
  Bcp (141436318): cathepsin L [K01365; EC 3.4.22.15]
  shi (141426418): dynamin 1/3 [K01528; EC 3.6.5.5]
  141440818: dynamin 1/3 [K01528; EC 3.6.5.5]
  VhaSFD (141441095): V-type H+-transporting ATPase subunit H [K02144]
  141429819: V-type H+-transporting ATPase subunit A [K02145; EC 7.1.2.2]
  VhaAC39-1 (141426686): V-type H+-transporting ATPase subunit d [K02146]
  Vha44 (141440551): V-type H+-transporting ATPase subunit C [K02148]
  Vha26 (141438901): V-type H+-transporting ATPase subunit E [K02150]
  Vha14-1 (141427633): V-type H+-transporting ATPase subunit F [K02151]
  Vha13 (141442001): V-type H+-transporting ATPase subunit G [K02152]
  141428575: V-type proton ATPase subunit e 1-like isoform X1 [K02153]
  Vha100-2 (141427364): V-type proton ATPase 116 kDa subunit a 1-like [K02154]
  VATPc (141445644): V-type H+-transporting ATPase 16kDa proteolipid subunit [K02155]
  Pi3K21B (141432089): phosphoinositide-3-kinase regulatory subunit alpha/beta/delta [K02649]
  VhaPPA1-1 (141433523): V-type H+-transporting ATPase 21kDa proteolipid subunit [K03661]
  141442638: V-type H+-transporting ATPase S1 subunit [K03662]
  VhaAC45 (141442650): V-type H+-transporting ATPase S1 subunit [K03662]
  RhoL (141429160): Ras-related C3 botulinum toxin substrate 1 [K04392]
  141429199: Ras-related C3 botulinum toxin substrate 1 [K04392]
  Mtl (141434111): Ras-related C3 botulinum toxin substrate 1 [K04392]
  DCTN1-p150 (141442849): dynactin 1 [K04648]
  mys (141428176): integrin beta 1 [K05719]
  141427738: CD63 antigen-like [K06497]
  141429805: tetraspanin-18B-like [K06497]
  141426338: lysosomal-associated membrane protein 1/2 [K06528]
  141445424: protein transport protein SEC61 subunit gamma and related proteins [K07342]
  Tua1 (141438862): tubulin alpha chain [K07374]
  141438743: tubulin beta chain [K07375]
  Rab27 (141427436): Ras-related protein Rab-27A [K07885]
  Rab5 (141426358): Ras-related protein Rab-5B [K07888]
  Rab7 (141427221): Ras-related protein Rab-7A [K07897; EC 3.6.5.2]
  Crt (141433543): calreticulin [K08057]
  Vps15 (141441581): phosphoinositide-3-kinase, regulatory subunit 4 [K08333; EC 2.7.11.1]
  Atg6 (141444390): beclin [K08334]
  Atg12 (141429296): ubiquitin-like protein ATG12 [K08336]
  Atg5 (141438399): autophagy-related protein 5 [K08339]
  Atg8 (141430417): GABA(A) receptor-associated protein [K08341]
  Atg4a (141426481): cysteine protease ATG4 [K08342; EC 3.4.22.-]
  Atg4b (141432601): cysteine protease ATG4 [K08342; EC 3.4.22.-]
  Atg3 (141426919): ubiquitin-like-conjugating enzyme ATG3 [K08343]
  Syx7 (141436708): syntaxin 7 [K08488]
  Syx18 (141439926): syntaxin 18 [K08492]
  Vamp7 (141442113): vesicle-associated membrane protein 7-like [K08515]
  141442164: vesicle-associated membrane protein 7-like [K08515]
  Sec22 (141430711): vesicle transport protein SEC22 [K08517]
  Sec61beta (141426557): protein transport protein SEC61 subunit beta [K09481]
  Dhc64C (141439643): dynein cytoplasmic 1 heavy chain [K10413]
  btv (141445437): dynein cytoplasmic 2 heavy chain [K10414]
  sw (141427237): dynein cytoplasmic 1 intermediate chain [K10415]
  141431579: dynein cytoplasmic 2 light intermediate chain [K10417]
  141430907: dynein light chain LC8-type [K10418]
  141441862: uncharacterized protein isoform X1 [K10419]
  141439139: dynein light chain Tctex-type 1/3 [K10420]
  Dlc90F (141439170): dynein light chain Tctex-type 1/3 [K10420]
  DCTN2-p50 (141436971): dynactin 2 [K10424]
  141437113: dynactin 2 [K10424]
  DCTN4-p62 (141427241): dynactin 4 [K10426]
  DCTN5-p25 (141436741): dynactin 5 [K10427]
  DCTN6-p27 (141427602): dynactin 6 [K10428]
  141439198: microtubule-associated protein 1 light chain [K10435]
  Sec61alpha (141433555): protein transport protein SEC61 subunit alpha [K10956]
  Hrs (141429111): hepatocyte growth factor-regulated tyrosine kinase substrate [K12182]
  Nos (141428283): nitric-oxide synthase, brain [K13240; EC 1.14.13.39]
  141439295: uncharacterized protein isoform X1 [K13504]
  141443316: vesicle-associated membrane protein 3-like [K13504]
  Snmp1 (141429554): sensory neuron membrane protein 1-like isoform X1 [K13885]
  141434287: lysosome membrane protein 2-like [K13885]
  141443987: scavenger receptor class B member 1-like [K13885]
  Arp1 (141442774): centractin [K16575]
  Arp10 (141439103): actin-related protein 10 [K16576]
  Atg16 (141434056): autophagy-related protein 16-1 [K17890]
  Rabex-5 (141428401): Rab5 GDP/GTP exchange factor [K20131]
  Vps16A (141434139): vacuolar protein sorting-associated protein 16 [K20180]
  dor (141429251): vacuolar protein sorting-associated protein 18 [K20181]
  car (141431170): vacuolar protein sorting-associated protein 33A [K20182]
  Vps39 (141429922): Vam6/Vps39-like protein vacuolar protein sorting-associated protein 39 [K20183]
  lt (141428776): vacuolar protein sorting-associated protein 41 [K20184]
  Mon1 (141440388): vacuolar fusion protein MON1 [K20195]
  Uvrag (141444152): UV radiation resistance-associated gene protein [K21249]
  Ccz1 (141437390): vacuolar fusion protein CCZ1, animal type [K27045]
  Gapvd1 (141440449): GTPase-activating protein and VPS9 domain-containing protein 1 [K27566]
